A KEGG organism pathway
Organism: Chondrinema litorale (Prokaryotes > Bacteria > Bacteroidota > Chondrinema)
Projected from a reference pathway through KEGG orthologs, so not all of it need apply to this organism.

## Reactions
* 3-Oxo-OPC8-CoA => OPC6-CoA. OPC6-CoA + Acetyl-CoA <=> CoA + 3-Oxo-OPC8-CoA (R07891, EC 2.3.1.16). Catalysed by acetyl-CoA acyltransferase: OQ292_08310.
* 3-Oxo-OPC6-CoA => OPC4-CoA. OPC4-CoA + Acetyl-CoA <=> CoA + 3-Oxo-OPC6-CoA (R07895, EC 2.3.1.16). Catalysed by acetyl-CoA acyltransferase: OQ292_08310.
* 3-Oxo-OPC4-CoA => (+)-7-Isojasmonic acid CoA. (+)-7-Isojasmonic acid CoA + Acetyl-CoA <=> CoA + 3-Oxo-OPC4-CoA (R07899, EC 2.3.1.16). Catalysed by acetyl-CoA acyltransferase: OQ292_08310.
* Phosphatidylcholine => (9Z,12Z,15Z)-Octadecatrienoic acid. Phosphatidylcholine + H2O <=> 1-Acyl-sn-glycero-3-phosphocholine + (9Z,12Z,15Z)-Octadecatrienoic acid (R07859, EC 3.1.1.4). Catalysed by phospholipase A1/A2: OQ292_27590.
* Phosphatidylcholine => (9Z,12Z,15Z)-Octadecatrienoic acid. Phosphatidylcholine + H2O <=> 2-Acyl-sn-glycero-3-phosphocholine + (9Z,12Z,15Z)-Octadecatrienoic acid (R07860, EC 3.1.1.32). Catalysed by phospholipase A1/A2: OQ292_27590.

The pathway described above: alpha-Linolenic acid metabolism - Chondrinema litorale
KEGG pathway clit00592
Class: Metabolism > Lipid metabolism
